Organism: Gallus gallus

Inferred computationally, by protein orthology, from the curated human pathway; names of forms and residue numbers follow that pathway's proteins.

Steps in order:

Reaction 1: activated human TAK1 phosphorylates MKK3/MKK6
Equation: 2 ATP + MKK3, MKK6 → 2 ADP + p-S218,T222-MAP2K3, p-S207,T211-MAP2K6
Compartment: cytosol
Catalysed by: Activated TAK complexes, protein serine/threonine kinase activity (active unit: p-T184,T187-MAP3K7) (EC 2.7.11.-)
Where:
  MKK3, MKK6 = any of MAP2K3, MAP2K6
  p-S218,T222-MAP2K3, p-S207,T211-MAP2K6 = any of p-S218,T222-MAP2K3, phospho-MAP2K6
  p-S218,T222-MAP2K3: with O-phospho-L-serine at 218, O-phospho-L-threonine at 222
  phospho-MAP2K6: with O-phospho-L-serine at 207, O-phospho-L-threonine at 211
  Activated TAK complexes = any of PAMP:NOD oligomer:K63-polyUb-RIP2:NEMO:activated TAK1 complex, K63pUb-TRAF6:TAB1:TAB2,TAB3:free pUb:p-T-TAK1, p-IRAK2:K63-linked pUb oligo-TRAF6:free K63-linked pUb:p-TAK1complex
  PAMP:NOD oligomer:K63-polyUb-RIP2:NEMO:activated TAK1 complex = complex of PAMP:NOD oligomer:K63-polyUb-RIP2:NEMO, TAK1 complex
  PAMP:NOD oligomer:K63-polyUb-RIP2:NEMO = complex of PAMP:NOD oligomer:K63-Ub-RIP2, IKBKG
  PAMP:NOD oligomer:K63-Ub-RIP2 = complex of 6 Ub-209-RIPK2 (RCJMB04_15n4), Ghost homologue of PAMP:NOD oligomer
  Ub-209-RIPK2 (RCJMB04_15n4): with ubiquitinylated lysine at 209
  TAK1 complex = complex of TAB1, TAB2,TAB3, MAP3K7
  TAB2,TAB3 = any of TAB2, TAB3
  K63pUb-TRAF6:TAB1:TAB2,TAB3:free pUb:p-T-TAK1 = complex of 2 TAB1, 2 TAB2,TAB3, 2 K63polyUb, K63polyUb-TRAF6, 2 p-T184,T187-MAP3K7
  K63polyUb-TRAF6: with ubiquitinylated lysine at 124
  p-T184,T187-MAP3K7: with O-phospho-L-threonine at 184, O-phospho-L-threonine at 187
  p-IRAK2:K63-linked pUb oligo-TRAF6:free K63-linked pUb:p-TAK1complex = complex of 3 K63polyUb, 3 p-T184,T187-MAP3K7, p-IRAK2:K63-linked pUb oligo-TRAF6
  p-IRAK2:K63-linked pUb oligo-TRAF6 = complex of phospho-IRAK2, 3 K63polyUb-TRAF6
  phospho-IRAK2: with phosphorylated residue
References, PMID: 8622669, 16186825, 15837794, 8533096
Follows, from another pathway: Auto phosphorylation of TAK1 bound to p-IRAK2:pUb oligo-TRAF6: free K63 pUb:TAB1:TAB2/TAB3; Activation of TAK1 complex bound to activated TLR4 complex
Next: step 2

Reaction 2: Phosphorylated MKK3/MKK6 migrates to nucleus
Equation: p-S218,T222-MAP2K3, p-S207,T211-MAP2K6 [cytosol] → p-S189,T193-MAP2K3, p-S207,T211-MAP2K6 [nucleoplasm]
Where:
  p-S189,T193-MAP2K3, p-S207,T211-MAP2K6 = any of p-S218,T222-MAP2K3, phospho-MAP2K6
References, PMID: 9768359, 7535770
Follows, from another pathway: MAP3K5 phosphorylates MKK3 and MKK6
Next: step 3
Leads on, in another pathway, to: MAP2K6 phosphorylates PIP4K2B; Activated human MKK3/MKK6 phosphorylates p38 MAPK complexed with MAPKAPK5

Reaction 3: Activated human MKK3/MKK6 phosphorylates p38 MAPK complexed with MAPKAPK2 or MAPKAPK3
Equation: p38 MAPK:MAPKAPK2,3 + 2 ATP → p-p38 MAPK: MAPKAPK2,3 + 2 ADP
Compartment: nucleoplasm
Catalysed by: p-S189,T193-MAP2K3, p-S207,T211-MAP2K6, MAP kinase kinase activity (EC 2.7.12.2)
Where:
  p38 MAPK:MAPKAPK2,3 = complex of MAPK14, MAPKAPK2
  p-p38 MAPK: MAPKAPK2,3 = complex of phospho-MAPK14, MAPKAPK2
  phospho-MAPK14: with O-phospho-L-threonine at 180, O4'-phospho-L-tyrosine at 182
References, PMID: 8622669, 7535770
Next: step 4
Leads on, in another pathway, to: Phosphorylated MAPKs phosphorylate ATF-2

Reaction 4: Active p38 MAPK phosphorylates MAPKAPK2 or 3
Equation: p-p38 MAPK: MAPKAPK2,3 + 3 ATP → p-p38 MAPK:p-MAPKAPK2/3 + 3 ADP
Compartment: nucleoplasm
Catalysed by: p-p38 MAPK: MAPKAPK2,3, protein serine/threonine kinase activity (active unit: phospho-MAPK14) (EC 2.7.11.-)
Where:
  p-p38 MAPK:p-MAPKAPK2/3 = complex of phospho-MAPK14, phospho-MAPKAPK2 {O-phospho-L-threonine at 222, O-phospho-L-serine at 272, O-phospho-L-threonine at 334}
References, PMID: 8774846, 12171911, 8622688, 15287722, 8626550, 17255097, 17395714, 8846784
Next: step 5

Reaction 5: Nuclear export of human p38 MAPK mediated by its substrate MAPKAPK2 or 3
Equation: p-p38 MAPK:p-MAPKAPK2/3 [nucleoplasm] → p-p38 MAPK: p-S272,T222,T334-MAPKAPK2, p-S,2T-MAPKAPK3 [cytosol]
Where:
  p-p38 MAPK: p-S272,T222,T334-MAPKAPK2, p-S,2T-MAPKAPK3 = complex of phospho-MAPK14, phospho-MAPKAPK2 {O-phospho-L-threonine at 222, O-phospho-L-serine at 272, O-phospho-L-threonine at 334}
References, PMID: 12171911, 9768359

Members (12): IKBKG, IRAK2, MAP2K3, MAP2K6, MAP3K7, MAPK14, MAPKAPK2, RCJMB04_15n4, TAB1, TAB2, TAB3, TRAF6

Name of the pathway: activated TAK1 mediates p38 MAPK activation
Reactome R-GGA-450302; GO: p38MAPK cascade (GO:0038066)

Part of: MAP kinase activation

References, PMID: 8622669, 15837794, 26988982, 10878576, 8533096